RNA processing > RNA modification > thiolation > CTU1-URM1 pathway > adenylyltransferase (CNX5)
Micromonas commoda, MapMan bin assignment (PLAZA 5.0)

Identifier: 16.5.5.1.3
Parent bin: RNA processing > RNA modification > thiolation > CTU1-URM1 pathway

Genes assigned to this bin (1):
- MCO02G238
